Target: Wdpcp
Organism: Rattus norvegicus (translated from human by orthology)
Identifier: A0A8I6ABY1

Regulation collected from pathway and interaction resources:
A6HC66 regulates transcription of Wdpcp [HTRIdb; PMID 19828020]